# Drug metabolism - cytochrome P450 - Uloborus diversus
KEGG pathway udv00982
Organism: Uloborus diversus (Eukaryotes > Animals > other Arthropods > Chelicerates)
The steps and any description are KEGG's general ones. This genome's genes are matched to them by orthology.
Only part of this genome's gene assignments is listed here.
Class: Metabolism > Xenobiotics biodegradation and metabolism

[Reactions]
Tamoxifen (INN) => Tamoxifen N-oxide. Tamoxifen + Oxygen + NADPH + H+ <=> Tamoxifen N-oxide + NADP+ + H2O (R08266, EC 1.14.13.8). Catalysed by dimethylaniline monooxygenase (N-oxide forming) / hypotaurine monooxygenase: 129216067, 129217397, 129217398, 129217399, 129218081, 129218353, 129218390, 129218391, 129218395, 129218406, 129218458, 129218475, 129218567, 129218608, 129218651, 129218682, 129227770.
Aldophosphamide => 4-Glutathionyl cyclophosphamide. Aldophosphamide + Glutathione <=> 4-Glutathionyl cyclophosphamide + H2O (R08280, EC 2.5.1.18). Catalysed by glutathione S-transferase: 129217273, 129217274, 129218038, 129220940, 129220942, 129220945, 129221349, 129221350, 129221440, 129221896, 129231574; prostaglandin-H2 D-isomerase / glutathione transferase: 129217827; glutathione S-transferase kappa 1: 129227829.
Aldophosphamide => Alcophosphamide. Aldophosphamide + NADH + H+ <=> Alcophosphamide + NAD+ (R08281, EC 1.1.1.1). Catalysed by S-(hydroxymethyl)glutathione dehydrogenase / alcohol dehydrogenase: Fdh (129228124), 129230261, 129230692, 129230693.
Aldophosphamide => Carboxyphosphamide. Aldophosphamide + NAD+ + H2O <=> Carboxyphosphamide + NADH + H+ (R08282, EC 1.2.1.5). Catalysed by aldehyde dehydrogenase (NAD(P)+): 129217674, 129234197.
Aldophosphamide => Carboxyphosphamide. Aldophosphamide + NADP+ + H2O <=> Carboxyphosphamide + NADPH + H+ (R08283, EC 1.2.1.5). Catalysed by aldehyde dehydrogenase (NAD(P)+): 129217674, 129234197.
2-Phenyl-1,3-propanediol monocarbamate => 3-Carbamoyl-2-phenylpropionaldehyde. 2-Phenyl-1,3-propanediol monocarbamate + NAD+ <=> 3-Carbamoyl-2-phenylpropionaldehyde + NADH + H+ (R08306, EC 1.1.1.1). Catalysed by S-(hydroxymethyl)glutathione dehydrogenase / alcohol dehydrogenase: Fdh, 129230261, 129230692, 129230693.
3-Carbamoyl-2-phenylpropionaldehyde => 3-Carbamoyl-2-phenylpropionic acid. 3-Carbamoyl-2-phenylpropionaldehyde + NAD+ + H2O <=> 3-Carbamoyl-2-phenylpropionic acid + NADH + H+ (R08307, EC 1.2.1.5). Catalysed by aldehyde dehydrogenase (NAD(P)+): 129217674, 129234197.
4-Hydroxy-5-phenyltetrahydro-1,3-oxazin-2-one => 5-Phenyl-1,3-oxazinane-2,4-dione. 4-Hydroxy-5-phenyltetrahydro-1,3-oxazin-2-one + NAD+ <=> 5-Phenyl-1,3-oxazinane-2,4-dione + NADH + H+ (R08310, EC 1.1.1.1). Catalysed by S-(hydroxymethyl)glutathione dehydrogenase / alcohol dehydrogenase: Fdh, 129230261, 129230692, 129230693.
Didemethylcitalopram => Citalopram aldehyde. Didemethylcitalopram + H2O + Oxygen <=> Citalopram aldehyde + Ammonia + Hydrogen peroxide (R08348, EC 1.4.3.4). Catalysed by monoamine oxidase: 129218263.
Demethylcitalopram => Citalopram aldehyde. Demethylcitalopram + Oxygen + H2O <=> Citalopram aldehyde + Methylamine + Hydrogen peroxide (R08347, EC 1.4.3.4). Catalysed by monoamine oxidase: 129218263.
Citalopram (USP/INN) => Citalopram aldehyde. Citalopram + Oxygen + H2O <=> Citalopram aldehyde + Dimethylamine + Hydrogen peroxide (R08346, EC 1.4.3.4). Catalysed by monoamine oxidase: 129218263.
